Taurine and hypotaurine metabolism in Staphylococcus pragensis
Subsystem of 1611836.4 (emmamglass/ProbioticsAndWomensHealth), a genome-scale metabolic model of Staphylococcus pragensis. It holds 3 reactions and 5 genes.
The model file names no subsystems; reactions are grouped by the subsystem or pathway that their identifiers have in BiGG, VMH, KEGG or MetaCyc, so a group may be only a fragment of its pathway.
Gene identifiers with a prefix, such as sha:SH1214, appear to be sequence matches in KEGG and can belong to other species.

reaction | equation | compartment | EC | gene rule | PMID
Acetate Kinase (Ec:2.7.2.1) | Acetate + ATP ⇌ ADP + Acetylphosphate | cytosol | 2.7.2.1, 2.7.2.15 | sha:SH1214 or achr:C2U31_11105 | -
Acetyl-Coa:Phosphate Acetyltransferase | Phosphate + Acetyl-CoA ⇌ CoA + Acetylphosphate | cytosol | 2.3.1.8 | lul:LPB138_03740 or sha:SH2404 | -
(5-L-Glutamyl)-Peptide:Taurine 5-Glutamyltransferase | (5-L-Glutamyl)-peptide + Taurine ⇌ 5-Glutamyl-taurine + Peptide | cytosol | 2.3.2.2 | sha:SH0535 | -